Gut microbiome atlas model msp_0566: Reactions with no subsystem (part 1 of 2)
Organism: unclassified Clostridiales 5 (metagenomic species pangenome msp_0566)
396 reactions.

1. Triphosphate phosphohydrolase (rxn00106), EC 3.6.1.25, 3.6.1.1
   Phosphate + PPi → H2O + Triphosphate  (cytosol)

2. adenylate kinase (Inorganic triphosphate) (rxn10052), EC 2.7.4.3
   AMP + H+ + Triphosphate ⇌ ADP + PPi  (cytosol)

3. Adenosine 3',5'-bisphosphate 3'(2')-phosphohydrolase (rxn00137), EC 3.1.3.7
   H2O + Adenosine 3-5-bisphosphate → Phosphate + AMP + H+  (cytosol)

4. S-Adenosyl-L-homocysteine aminohydrolase (rxn00142), EC 3.5.4.28
   NH3 + S-Inosyl-L-homocysteine → H2O + S-Adenosyl-homocysteine + H+  (cytosol)

5. uroporphyrinogen methyltransferase (rxn09557), EC 2.1.1.107
   2 S-Adenosyl-L-methionine + UroporphyrinogenIII ⇌ 2 S-Adenosyl-homocysteine + 4 H+ + Sirohydrochlorin  (cytosol)

6. sirohydrochlorin ferrochelatase (rxn12221)
   Fe2+ + Sirohydrochlorin ⇌ 2 H+ + Siroheme  (cytosol)

7. Biomass_Bacteria
   54.613 H2O + 59.98 ATP + 0.001787 NAD + 4.5e-05 NADH + 0.000335 NADPH + 0.000112 NADP + 0.000168 CoA + 0.01128 NH3 + 0.000223 FAD + 0.000223 Pyridoxal phosphate + 0.000223 S-Adenosyl-L-methionine + 0.000279 Acetyl-CoA + 0.2557 L-Glutamate + 0.000223 Heme + 0.003008 Mn2+ + 0.5953 Glycine + 0.003008 Zn2+ + 0.4991 L-Alanine + 0.2091 GTP + 0.3334 L-Lysine + 0.2342 L-Aspartate + 0.000223 GSH + 0.00376 Sulfate + 0.2874 L-Arginine + 0.1298 CTP + 0.2557 L-Glutamine + 0.2097 L-Serine + 0.000223 TPP + 0.003008 Cu2+ + 0.1493 L-Methionine + 0.1401 UTP + 0.004512 Ca2+ + 0.05523 L-Tryptophan + 0.18 L-Phenylalanine + 0.134 L-Tyrosine + 3.1e-05 Malonyl-CoA + 9.8e-05 Succinyl-CoA + 0.08899 L-Cysteine + 0.000223 Tetrahydrofolate + 0.004512 Cl- + 0.4378 L-Leucine + 0.02481 dATP + 0.03327 Putrescine + 0.0921 L-Histidine + 0.000223 5-10-Methylenetetrahydrofolate + 0.2148 L-Proline + 0.2342 L-Asparagine + 0.003008 Co2+ + 0.4119 L-Valine + 0.2465 L-Threonine + 0.000223 10-Formyltetrahydrofolate + 0.000223 Chorismate + 0.000223 Riboflavin + 0.02561 dGTP + 0.007519 Mg + 0.006744 Spermidine + 0.2823 L-Isoleucine + 0.000223 5-Methyltetrahydrofolate + 0.02561 dCTP + 0.02481 TTP + 0.000223 Siroheme + 5.5e-05 Bactoprenyl diphosphate + 0.006767 Fe2+ + 0.006767 fe3 + 0.001345 two linked disacharide tripeptide murein units (uncrosslinked, middle of chain) + 0.000605 two disacharide linked murein units, tripeptide crosslinked tetrapeptide (A2pm->D-ala) (middle of chain) + 0.005381 two linked disacharide tetrapeptide murein units (uncrosslinked, middle of chain) + 0.005448 two disacharide linked murein units, tetrapeptide corsslinked tetrapeptide (A2pm->D-ala) (middle of chain) + 0.000673 three disacharide linked murein units (tetrapeptide crosslinked tetrapeptide (A2pm->D-ala) & tetrapeptide corsslinked tetrapeptide (A2pm->D-ala)) (middle of chain) → 59.81 ADP + 58.8062 Phosphate + 0.7498 PPi + 59.81 H+ + Biomass  (cytosol)

8. Acetamide amidohydrolase (rxn00231), EC 3.5.1.4
   H2O + Acetamide → NH3 + Acetate  (cytosol)

9. Acyl-CoA:acetate CoA-transferase (rxn05833), EC 2.8.3.8
   Acetate + Acyl-CoA ⇌ Acetyl-CoA + Alkanate  (cytosol)

10. Acetyl-CoA:maltose O-acetyltransferase (rxn01133), EC 2.3.1.79
   Acetyl-CoA + Maltose → CoA + Acetyl-maltose  (cytosol)

11. Acyl-CoA:beta-D-galactoside 6-acetyltransferase (rxn06190), EC 2.3.1.18
   Acetyl-CoA + beta-D-Galactoside → CoA + 6-Acetyl-beta-D-galactoside  (cytosol)

12. D-glucose O-acetyltransferase (rxn08607), EC 2.3.1.79
   Acetyl-CoA + D-Glucose → CoA + 6-Acetyl-D-glucose  (cytosol)

13. Acetyl-CoA:hexanoate-CoA transferase (rxn08733), EC 2.8.3.8
   Acetyl-CoA + Hexanoate ⇌ Acetate + Hexanoyl-CoA  (cytosol)

14. Acetyl-CoA:histone acetyltransferase (rxn11984), EC 2.3.1.48
   Acetyl-CoA + Histone-L-lysine → CoA + Acetylhistone  (cytosol)

15. acetyl-CoA:phosphinothricin N-acetyltransferase (rxn14279), EC 2.3.1.183
   Acetyl-CoA + Phosphinothricin ⇌ CoA + N-Acetylphinothricin  (cytosol)

16. D-Glucose-6-phosphate ketol-isomerase (rxn00558), EC 5.3.1.9
   D-glucose-6-phosphate ⇌ D-fructose-6-phosphate  (cytosol)

17. Pyrophosphate:D-fructose-6-phosphate 1-phosphotransferase (rxn00551), EC 2.7.1.90
   PPi + D-fructose-6-phosphate → Phosphate + H+ + D-fructose-1,6-bisphosphate  (cytosol)

18. CTP:D-fructose-6-phosphate 1-phosphotransferase (rxn00554), EC 2.7.1.11
   CTP + D-fructose-6-phosphate → CDP + D-fructose-1,6-bisphosphate  (cytosol)

19. CTP:pyruvate O2-phosphotransferase (rxn00411), EC 2.7.1.40
   Phosphoenolpyruvate + CDP → Pyruvate + CTP  (cytosol)

20. Cystathionine L-homocysteine-lyase (deaminating) (rxn00950), EC 4.4.1.8
   H2O + Cystathionine ⇌ NH3 + Pyruvate + Homocysteine  (cytosol)

21. 2-Acetolactate pyruvate-lyase (carboxylating) (rxn02185), EC 2.2.1.6
   TPP + ALCTT ⇌ Pyruvate + 2-Hydroxyethyl-ThPP  (cytosol)

22. rxn05938, EC 1.2.7.1
   CoA + Pyruvate + Oxidizedferredoxin → CO2 + Acetyl-CoA + H+ + Reducedferredoxin  (cytosol)

23. L-Glutamate:ferredoxin oxidoreductase (transaminating) (rxn05760), EC 1.4.7.1
   2 L-Glutamate + Oxidizedferredoxin ⇌ 2-Oxoglutarate + L-Glutamine + 2 H+ + Reducedferredoxin  (cytosol)

24. 4-Hydroxy-L-glutamate:2-oxoglutarate aminotransferase (rxn02339), EC 2.6.1.23, 2.6.1.1
   2-Oxoglutarate + 4-Hydroxy-L-glutamate ⇌ L-Glutamate + 4-Hydroxy-2-oxoglutarate  (cytosol)

25. 10-Formyltetrahydrofolate:L-glutamate ligase (ADP-forming) (rxn01210), EC 6.3.2.12, 6.3.2.17
   ATP + L-Glutamate + 10-Formyltetrahydrofolate → ADP + Phosphate + H+ + 10-Formyl-THF-L-glutamate  (cytosol)

26. 10-Formyltetrahydrofolyl L-glutamate:L-glutamate gamma-ligase (rxn06882), EC 6.3.2.17
   ATP + L-Glutamate + 10-Formyl-THF-L-glutamate → ADP + Phosphate + H+ + 10-Formyl-THF-polyglutamate  (cytosol)

27. Oxalosuccinate:NADP+ oxidoreductase (decarboxylating) (rxn05794), EC 1.1.1.42
   NADPH + CO2 + 2-Oxoglutarate → NADP + 2 H+ + Oxalosuccinate  (cytosol)

28. rxn11732, EC 1.1.1.95
   NADH + 2-Oxoglutarate + H+ → NAD + 2-Hydroxyglutarate  (cytosol)

29. 2-oxobutanoate:ferredoxin 2-oxidoreductase (CoA-propionylating) (rxn05940), EC 1.2.7.1, 1.2.7.2
   CoA + 2-Oxobutyrate + Oxidizedferredoxin ⇌ CO2 + H+ + Propionyl-CoA + Reducedferredoxin  (cytosol)

30. 3-(indol-3-yl)pyruvate:ferredoxin oxidoreductase (rxn07193), EC 1.2.7.8
   CO2 + H+ + S-2-(Indol-3-yl)acetyl-CoA + Reducedferredoxin → CoA + Indolepyruvate + Oxidizedferredoxin  (cytosol)

31. Reduced ferredoxin:H+ oxidoreductase (rxn05759), EC 1.12.7.2
   2 Oxidizedferredoxin + H2 → 2 H+ + 2 Reducedferredoxin  (cytosol)

32. PDH2 (rxn10951), EC 1.2.7.1
   CoA + Pyruvate + FMN + H+ → CO2 + Acetyl-CoA + FMNH2  (cytosol)

33. TMDSf (rxn11007), EC 2.1.1.45
   5-10-Methylenetetrahydrofolate + dUMP + FMNH2 ⇌ FMN + Tetrahydrofolate + dTMP  (cytosol)

34. Hypothetical enzyme (rxn13147)
   H2O + Pyruvate + Glyceraldehyde3-phosphate → Phosphate + CO2 + 1-Deoxy-D-xylulose  (cytosol)

35. thiazole synthesis from xylulose (rxn10816)
   L-Tyrosine + L-Cysteine + 1-Deoxy-D-xylulose → H2O + CO2 + NH3 + Pyruvate + 2 H+ + 4-Methyl-5--2-hydroxyethyl-thiazole + 4-Hydroxy-benzylalcohol  (cytosol)

36. rxn90004, EC 2.7.1.40
   Pyruvate + dCTP ⇌ Phosphoenolpyruvate + dCDP  (cytosol)

37. UTP:pyruvate O2-phosphotransferase (rxn00460), EC 2.7.1.40
   UDP + Phosphoenolpyruvate → Pyruvate + UTP  (cytosol)

38. rxn90005, EC 2.7.1.40
   Pyruvate + TTP ⇌ Phosphoenolpyruvate + dTDP  (cytosol)

39. ITP:pyruvate O2-phosphotransferase (rxn00517), EC 2.7.1.40
   Phosphoenolpyruvate + IDP → Pyruvate + ITP  (cytosol)

40. ITP:D-fructose-6-phosphate 1-phosphotransferase (rxn00557), EC 2.7.1.11
   ITP + D-fructose-6-phosphate → IDP + D-fructose-1,6-bisphosphate  (cytosol)

41. ITP:Sedoheptulose 7-phosphate 1-phosphotransferase (rxn01348), EC 2.7.1.11
   ITP + Sedoheptulose7-phosphate → IDP + Sedoheptulose 1,7-bisphosphate  (cytosol)

42. UTP:D-fructose-6-phosphate 1-phosphotransferase (rxn00556), EC 2.7.1.11
   UTP + D-fructose-6-phosphate → UDP + D-fructose-1,6-bisphosphate  (cytosol)

43. UTP:Sedoheptulose 7-phosphate 1-phosphotransferase (rxn01347), EC 2.7.1.11
   UTP + Sedoheptulose7-phosphate → UDP + Sedoheptulose 1,7-bisphosphate  (cytosol)

44. UDP-N-acetylglucosamine diphosphorylase (rxn09486), EC 2.7.7.23
   UTP + N-Acetyl-D-glucosamine1-phosphate ⇌ PPi + UDP-N-acetyl-D-galactosamine  (cytosol)

45. UDP-N-acetyl-D-galactosamine pyrophosphohydrolase (periplasm) (rxn09340), EC 3.6.1.45
   H2O + UDP-N-acetyl-D-galactosamine → UMP + N-Acetyl-D-galactosamine 1-phosphate  (cytosol)

46. UDPMurAc(oyl-L-Ala-D-gamma-Glu-L-Lys-D-Ala-D-Ala):undecaprenyl- (rxn03902), EC 2.7.8.13
   Undecaprenylphosphate + UDP-N-acetylmuramoyl-L-alanyl-D-glutamyl-L-lysyl-D-alanyl-D-alanine ⇌ UMP + N-acetylmuramoyl-L-alanyl-D-glutamyl-L-lysyl-D-alanyl-D-alanine-diphosphoundecaprenol  (cytosol)

47. 4-hydroxy-benzyl-alcohol dehydrogenase (rxn12239)
   NAD + 4-Hydroxy-benzylalcohol ⇌ NADH + H+ + p-Hydroxybenzaldehyde  (cytosol)

48. (S)-2-Aceto-2-hydroxybutanoate pyruvate-lyase (carboxylating) (rxn03194), EC 2.2.1.6
   2-Oxobutyrate + 2-Hydroxyethyl-ThPP → TPP + 2-Aceto-2-hydroxybutanoate  (cytosol)

49. D-xylulose-5-phosphate:thiamin diphosphate (rxn04676), EC 2.2.1.1, 2.2.1.3
   TPP + D-Xylulose5-phosphate ⇌ Glyceraldehyde3-phosphate + 2-(1,2-Dihydroxyethyl)-TPP  (cytosol)

50. D-Sedoheptulose-7-phosphate:thiamin diphosphate (rxn04678), EC 2.2.1.1
   TPP + Sedoheptulose7-phosphate ⇌ ribose-5-phosphate + 2-(1,2-Dihydroxyethyl)-TPP  (cytosol)

51. CTP:Sedoheptulose 7-phosphate 1-phosphotransferase (rxn01346), EC 2.7.1.11
   CTP + Sedoheptulose7-phosphate → CDP + Sedoheptulose 1,7-bisphosphate  (cytosol)

52. ribonucleoside-triphosphate reductase (CTP) (flavodoxin) (rxn09237)
   CTP + flavodoxin (reduced) ⇌ H2O + dCTP + flavodoxin (oxidized)  (cytosol)

53. flavodoxin reductase (NADPH) (rxn08519), EC 1.18.1.2
   NADPH + H+ + flavodoxin (oxidized) ⇌ NADP + flavodoxin (reduced)  (cytosol)

54. ribonucleoside-triphosphate reductase (ATP) (flavodoxin) (rxn09235)
   ATP + flavodoxin (reduced) ⇌ H2O + dATP + flavodoxin (oxidized)  (cytosol)

55. rxn90003, EC 2.7.2.3
   H+ + dATP + 3-Phosphoglycerate ⇌ dADP + 1,3-Bisphospho-D-glycerate  (cytosol)

56. rxn90002, EC 2.7.2.3
   H+ + 3-Phosphoglycerate + dGTP ⇌ 1,3-Bisphospho-D-glycerate + dGDP  (cytosol)

57. mevalonate kinase (ctp) (rxn09616), EC 2.7.1.36
   CTP + Mevalonic acid → CDP + 5-phosphomevalonate  (cytosol)

58. phosphopantothenate-cysteine ligase (rxn10003), EC 6.3.2.5
   CTP + L-Cysteine + 4-phosphopantothenate → Phosphate + H+ + CDP + (R)-4'-Phosphopantothenoyl-L-cysteine  (cytosol)

59. Glycerone phosphate phosphohydrolase (alkaline optimum) (rxn00743), EC 3.1.3.1
   H2O + Glycerone-phosphate → Phosphate + H+ + Glycerone  (cytosol)

60. Dethiobiotin:sulfur sulfurtransferase (rxn00796), EC 2.8.1.6
   2 S + Dethiobiotin → BIOT + H2S  (cytosol)

61. Biotin:apo-[acetyl-CoA:carbondioxide ligase (ADP-forming)] ligase (rxn06726), EC 6.3.4.15
   ATP + H+ + BIOT + Apo-[acetyl-CoA carboxylase] → PPi + AMP + Holo-[acetyl-CoA carboxylase]  (cytosol)

62. 5-Methyltetrahyfrofolate:(acceptor) oxidoreductase (rxn00909), EC 1.5.1.20, 1.7.99.5
   5-10-Methylenetetrahydrofolate + FADH2 ⇌ FAD + 5-Methyltetrahydrofolate  (cytosol)

63. S-(5-deoxy-D-ribos-5-yl)-L-homocysteine homocysteine-lyase (rxn00955), EC 4.4.1.21
   H2O + S-Ribosylhomocysteine → D-Ribose + Homocysteine  (cytosol)

64. citrate hydro-lyase (rxn00973), EC 4.2.1.3
   Citrate ⇌ Isocitrate  (cytosol)

65. Lactose 6-phosphate galactohydrolase (rxn01228), EC 3.2.1.23
   H2O + Lactose-6-phosphate → Phosphate + H+ + LACT  (cytosol)

66. Lactose galactohydrolase (rxn00816), EC 3.2.1.108, 3.2.1.23
   H2O + LACT → D-Glucose + Galactose  (cytosol)

67. Amylomaltase (maltohexaose) (rxn08129), EC 2.4.1.25
   Maltose + Maltohexaose ⇌ D-Glucose + Maltoheptaose  (cytosol)

68. Glucokinase (rxn09502), EC 2.7.1.2
   ATP + D-Glucose → ADP + beta-D-Glucose 6-phosphate  (cytosol)

69. beta-glucosidase (methyl-alpha-D-glucoside) (rxn09978), EC 3.2.1.21
   H2O + alpha-Methyl-D-glucoside ⇌ D-Glucose + Methanol  (cytosol)

70. beta-glucosidase (rxn09979), EC 3.2.1.21
   H2O + beta-Methylglucoside ⇌ D-Glucose + Methanol  (cytosol)

71. Protein-L-glutamate-O4-methyl-ester acylhydrolase (rxn06196), EC 3.1.1.61
   H2O + Protein glutamate methyl ester ⇌ H+ + Methanol + Protein glutamate  (cytosol)

72. S-Adenosyl-L-methionine:protein-L-glutamate O-methyltransferase (rxn06195), EC 2.1.1.80
   S-Adenosyl-L-methionine + Protein glutamate → S-Adenosyl-homocysteine + Protein glutamate methyl ester  (cytosol)

73. aldose-1-epimerase (rxn08582), EC 5.1.3.3
   beta D-Galactose ⇌ Galactose  (cytosol)

74. butanoate:NAD+ delta2-oxidoreductase (rxn01237), EC 1.3.1.31
   NADH + H+ + 2-Butenoate → NAD + Butyrate  (cytosol)

75. Purine nucleoside:orthophosphate ribosyltransferase (rxn01684), EC 2.4.2.1
   Phosphate + H+ + Nebularine ⇌ Purine + Ribose 1-phosphate  (cytosol)

76. Shikimate:NADP+ 5-oxidoreductase (rxn01741), EC 1.1.1.25
   NADPH + H+ + 5-Dehydroshikimate → NADP + Shikimate  (cytosol)

77. Allantoin amidohydrolase (rxn01748), EC 3.5.2.5
   H2O + Allantoin → H+ + Allantoate  (cytosol)

78. 2-Acyl-sn-glycero-3-phosphocholine acylhydrolase (rxn01982), EC 3.1.1.5
   H2O + 3-Lysolecithin → Carboxylic acid + H+ + Glycerophosphocholine  (cytosol)

79. (R)-10-Hydroxystearate 10-hydro-lyase (rxn02023), EC 4.2.1.53
   H2O + Oleate → (R)-10-Hydroxystearate  (cytosol)

80. 2-Propyn-1-al:NAD+ oxidoreductase (rxn02106), EC 1.2.1.3
   H2O + NAD + 2-Propyn-1-al → NADH + 2 H+ + Propynoate  (cytosol)

81. dTDPglucose 4-epimerase (rxn02138), EC 5.1.3.2
   dTDPglucose ⇌ dTDP-galactose  (cytosol)

82. 2-Acetolactate methylmutase (rxn02187), EC 5.4.99.3, 1.1.1.86
   2-Oxo-3-hydroxyisovalerate → ALCTT  (cytosol)

83. 3'-Ribonucleotide phosphohydrolase (rxn02195), EC 3.1.3.6
   H2O + 3'-Ribonucleotide → Phosphate + H+ + Ribonucleoside  (cytosol)

84. (2R,3S)-2,3-dimethylmalate hydro-lyase (dimethylmaleate-forming) (rxn02203), EC 4.2.1.85
   (2R,3S)-2,3-Dimethylmalate ⇌ H2O + Dimethylmaleic acid  (cytosol)

85. Nucleoside-2',3'-cyclic-phosphate 3'-nucleotidohydrolase (rxn02454), EC 3.1.4.16
   H2O + 2',3'-Cyclic nucleotide → Nucleoside 3'-phosphate  (cytosol)

86. Galactosylglycerol galactohydrolase (rxn02581), EC 3.2.1.23
   H2O + Galactosylglycerol → Glycerol + Galactose  (cytosol)

87. (S,S)-Butane-2,3-diol:NAD+ oxidoreductase (rxn02632), EC 1.1.1.76
   NAD + (S,S)-2,3-Butanediol ⇌ NADH + H+ + (S)-Acetoin  (cytosol)

88. N-Acetylmuramoyl-Ala amidohydrolase (rxn02875), EC 3.5.1.28
   H2O + N-Acetylmuramoyl-Ala ⇌ L-Alanine + N-Acetyl-D-muramoate  (cytosol)

89. N-Acetylmuramoyl-Ala amidohydrolase (rxn14346), EC 3.5.1.28
   H2O + N-Acetylmuramoyl-Ala ⇌ L-Alanine + N-Acetylmuramate  (cytosol)

90. Trihexosylceramide N-acetylhexosaminohydrolase (rxn02922), EC 3.2.1.52
   H2O + Globoside → N-Acetyl-D-chondrosamine + Trihexosylceramide  (cytosol)

91. 3-Phospho-D-erythronate hydro-lyase (rxn02936), EC 4.2.1.11
   3-Phospho-D-erythronate ⇌ H2O + Phosphoenol-4-deoxy-3-tetrulosonate  (cytosol)

92. Androstan-3alpha,17beta-diol:NAD+ oxidoreductase (rxn03008), EC 1.1.1.53
   NADH + H+ + Androstanolone → NAD + Androstan-3alpha,17beta-diol  (cytosol)

93. Glycodeoxycholate amidohydrolase (rxn03094), EC 3.5.1.24
   H2O + Glycodeoxycholate ⇌ Glycine + Deoxycholate  (cytosol)

94. Taurodeoxycholate amidohydrolase (rxn03095), EC 3.5.1.24
   H2O + Taurodeoxycholate ⇌ Taurine + Deoxycholate  (cytosol)

95. 1-(1-Alkenyl)-sn-glycero-3-phosphocholine acylhydrolase (rxn03102), EC 3.1.1.5
   H2O + 1-Alkenylglycerophosphocholine → H+ + Glycerophosphocholine + Alkenate  (cytosol)

96. ATP:L-methione S-adenosyltransferase (rxn03264), EC 2.5.1.6
   H2O + ATP + Selenomethionine ⇌ Phosphate + PPi + Se-Adenosylselenomethionine  (cytosol)

97. dTDP-6-deoxy-L-mannose:NADP+ 4-oxidoreductase (rxn03269), EC 1.1.1.133
   NADPH + H+ + GDP-4-oxo-L-rhamnose → NADP + GDP-L-rhamnose  (cytosol)

98. rxn03282, EC 1.1.1.1
   NAD + 5beta-Cholestane-3alpha,7alpha,26-triol ⇌ NADH + H+ + 3alpha,7alpha-Dihydroxy-5beta-cholestan-26-al  (cytosol)

99. 3alpha,7alpha-Dihydroxy-5beta-cholestan-26-al:NAD+ oxidoreductase (rxn03106), EC 1.2.1.3
   H2O + NAD + 3alpha,7alpha-Dihydroxy-5beta-cholestan-26-al → NADH + 2 H+ + 3alpha,7alpha-Dihydroxy-5beta-cholestanate  (cytosol)

100. Propanoyl-CoA:acetyl-CoA C-acyltransferase (rxn03288), EC 2.3.1.16
   CoA + 3alpha,7alpha-Dihydroxy-5beta-24-oxocholestanoyl-CoA → Propionyl-CoA + Chenodeoxyglycocholoyl-CoA  (cytosol)

101. Se-Adenosylselenohomocysteine hydrolase (rxn03378), EC 3.3.1.1
   H2O + Se-Adenosylselenohomocysteine ⇌ Adenosine + Selenohomocysteine  (cytosol)

102. Undecaprenyl-diphospho-N-acetylmuramoyl-(N-acetylglucosamine)- (rxn03406), EC 6.3.1.2
   ATP + NH3 + Undecaprenyl-diphospho-N-acetylmuramoyl-(N-acetylglucosamine)-L-alanyl-D-glutamyl-L-lysyl-D-alanyl-D-alanine → ADP + Phosphate + H+ + Undecaprenyl-diphospho-N-acetylmuramoyl-(N-acetylglucosamine)-L-alanyl-D-glutaminyl-L-lysyl-D-alanyl-D-alanine  (cytosol)

103. L-Alanyl-tRNA:UDP-N-acetylmuramoyl-L-alanyl-D-glutamyl-L-lysyl-D- (rxn06836), EC 2.3.2.10
   Undecaprenyl-diphospho-N-acetylmuramoyl-(N-acetylglucosamine)-L-alanyl-D-glutaminyl-L-lysyl-D-alanyl-D-alanine + 5 Glycyl-tRNA(Gly) → 5 H+ + Undecaprenyl-diphospho-N-acetylmuramoyl-(N-acetylglucosamine)-L- alanyl-D-glutaminyl-L-lysyl-(glycyl)5-D-alanyl-D-alanine + 5 tRNA(Gly)  (cytosol)

104. L-Alanyl-tRNA:UDP-N-acetylmuramoyl-L-alanyl-D-glutamyl-L-lysyl-D- (rxn06837), EC 2.3.2.10
   4 H+ + Undecaprenyl-diphospho-N-acetylmuramoyl-(N-acetylglucosamine)-L- alanyl-D-isoglutaminyl-L-lysyl-(glycyl)5-D-alanyl-D-alanine + 5 tRNA(Gly) → Undecaprenyl-diphospho-N-acetylmuramoyl-(N-acetylglucosamine)-L-alanyl-D-isoglutaminyl-L-lysyl-D-alanyl-D-alanine + 5 Glycyl-tRNA(Gly)  (cytosol)

105. L-Alanyl-tRNA:UDP-N-acetylmuramoyl-L-alanyl-D-glutamyl-L-lysyl-D- (rxn06838), EC 2.3.2.10
   Undecaprenyl-diphospho-N-acetylmuramoyl-(N-acetylglucosamine)-L-alanyl-D-glutaminyl-meso-2,6-diaminopimeloyl-D-alanyl-D-alanine + 5 Glycyl-tRNA(Gly) → 5 H+ + Undecaprenyl-diphospho-N-acetylmuramoyl-(N-acetylglucosamine)-L- alanyl-D-glutaminyl-meso-2,6-diaminopimeloyl-(glycyl)5-D-alanyl-D- alanine + 5 tRNA(Gly)  (cytosol)

106. Undecaprenyl-diphospho-N-acetylmuramoyl-(N-acetylglucosamine)- (rxn03409), EC 6.3.1.2
   ATP + NH3 + Undecaprenyl-diphospho-N-acetylmuramoyl--N-acetylglucosamine-L-ala-D-glu-meso-2-6-diaminopimeloyl-D-ala-D-ala → ADP + Phosphate + H+ + Undecaprenyl-diphospho-N-acetylmuramoyl-(N-acetylglucosamine)-L-alanyl-D-glutaminyl-meso-2,6-diaminopimeloyl-D-alanyl-D-alanine  (cytosol)

107. Gal-beta1->3GalNAc-beta1->4Gal-beta1->4Glc-beta1->1'Cer (rxn03462), EC 3.2.1.23
   H2O + GA1 → Galactose + GA2  (cytosol)

108. beta-D-Galactosyl-1,4-beta-D-glucosylceramide (rxn02495), EC 3.2.1.52
   H2O + GA2 → N-Acetyl-D-chondrosamine + LacCer  (cytosol)

109. Acylneuraminyl hydrolase (rxn03465), EC 3.2.1.18
   H2O + GQ1 → Neu5Ac + GT1b  (cytosol)

110. rxn03467, EC 3.2.1.18
   H2O + GT1b → Neu5Ac + GD1b  (cytosol)

111. rxn03548, EC 1.1.1.1
   trans-3-Chloro-2-propene-1-ol → 2 H+ + 3-Chloroallyl aldehyde  (cytosol)

112. ADPglucose:sn-glycerol-3-phosphate 2-beta-D-glucosyltransferase (rxn03553), EC 1.2.1.3
   H2O + 3-Chloroallyl aldehyde → 3 H+ + cis-3-Chloroacrylic acid  (cytosol)

113. rxn03549, EC 1.1.1.1
   cis-3-Chloro-2-propene-1-ol → 2 H+ + 3-Chloroallyl aldehyde  (cytosol)

114. Methylmalonyl-CoA carboxy-lyase (rxn03674), EC 4.1.1.9
   H+ + Methylmalonyl-CoA → CO2 + Propionyl-CoA  (cytosol)

115. trans-hexaprenyltranstransferase (rxn03891), EC 2.5.1.30
   Isopentenyldiphosphate + all-trans-Hexaprenyl diphosphate → PPi + all-trans-Heptaprenyl diphosphate  (cytosol)

116. rxn12008, EC 2.5.1.-
   Isopentenyldiphosphate + all-trans-Heptaprenyl diphosphate → PPi + Farnesylfarnesylgeraniol  (cytosol)

117. (E)-octaprenyl-diphosphate:isopentenyl-diphosphate (rxn05028), EC 2.5.1.11
   Isopentenyldiphosphate + Farnesylfarnesylgeraniol → PPi + Solanesyl diphosphate  (cytosol)

118. (E)-nonaprenyl-diphosphate:isopentenyl-diphosphatenonaprenyltranstransferase (rxn14012), EC 2.5.1.-
   Isopentenyldiphosphate + Solanesyl diphosphate → PPi + all trans Decaprenyl diphosphate  (cytosol)

119. di-trans,poly-cis-decaprenyl-diphosphate:isopentenyl-diphosphate (rxn05030), EC 2.5.1.31
   Isopentenyldiphosphate + all trans Decaprenyl diphosphate → PPi + Bactoprenyl diphosphate  (cytosol)

120. murein polymerizing transglycosylase 2 (three linked units) (rxn08958)
   Undecaprenyl-diphospho-N-acetylmuramoyl--N-acetylglucosamine-L-ala-D-glu-meso-2-6-diaminopimeloyl-D-ala-D-ala + two linked disacharide pentapeptide murein units (uncrosslinked, middle of chain) ⇌ Bactoprenyl diphosphate + three linked disacharide pentapeptide murein units (uncrosslinked, middle of chain)  (cytosol)

121. murein crosslinking transpeptidase 1A:(A2pm->D-ala) (periplasm) (rxn08889)
   three linked disacharide pentapeptide murein units (uncrosslinked, middle of chain) ⇌ 2 D-Alanine + three disacharide linked murein units (pentapeptide crosslinked tetrapeptide (A2pm->D-ala) tetrapeptide corsslinked tetrapeptide (A2pm->D-ala)) (middle of chain)  (cytosol)

122. murein D,D-carboxypeptidase (murein5px4p) (periplasm) (rxn08890), EC 3.4.16.4
   H2O + two disacharide linked murein units, pentapeptide crosslinked tetrapeptide (A2pm->D-ala) (middle of chain) ⇌ D-Alanine + two disacharide linked murein units, tetrapeptide corsslinked tetrapeptide (A2pm->D-ala) (middle of chain)  (cytosol)

123. murein D,D-carboxypeptidase (murein5px4px4p) (periplasm) (rxn08891), EC 3.4.16.4
   H2O + three disacharide linked murein units (pentapeptide crosslinked tetrapeptide (A2pm->D-ala) tetrapeptide corsslinked tetrapeptide (A2pm->D-ala)) (middle of chain) ⇌ D-Alanine + three disacharide linked murein units (tetrapeptide crosslinked tetrapeptide (A2pm->D-ala) & tetrapeptide corsslinked tetrapeptide (A2pm->D-ala)) (middle of chain)  (cytosol)

124. murein D,D-carboxypeptidase (murein5p5p) (periplasm) (rxn08892), EC 3.4.16.4
   H2O + two linked disacharide pentapeptide murein units (uncrosslinked, middle of chain) ⇌ D-Alanine + two linked disacharide pentapeptide and tetrapeptide murein units (uncrosslinked, middle of chain)  (cytosol)

125. murein D,D-carboxypeptidase (murein5p4p) (periplasm) (rxn08893), EC 3.4.16.4
   H2O + two linked disacharide pentapeptide and tetrapeptide murein units (uncrosslinked, middle of chain) ⇌ D-Alanine + two linked disacharide tetrapeptide murein units (uncrosslinked, middle of chain)  (cytosol)

126. murein D,D-carboxypeptidase (murein5p3p) (periplasm) (rxn08894), EC 3.4.16.4
   H2O + two linked disacharide pentapeptide and tripeptide murein units (uncrosslinked, middle of chain) ⇌ D-Alanine + two linked disacharide tetrapeptide and tripeptide murein units (uncrosslinked, middle of chain)  (cytosol)

127. murein L,D-carboxypeptidase (murein4p3p) (periplasm) (rxn08929), EC 3.4.17.13
   H2O + two linked disacharide tetrapeptide and tripeptide murein units (uncrosslinked, middle of chain) ⇌ D-Alanine + two linked disacharide tripeptide murein units (uncrosslinked, middle of chain)  (cytosol)

128. murein D,D-endopeptidase (murein5px4p) (periplasm) (rxn08897)
   H2O + two disacharide linked murein units, pentapeptide crosslinked tetrapeptide (A2pm->D-ala) (middle of chain) ⇌ two linked disacharide pentapeptide and tetrapeptide murein units (uncrosslinked, middle of chain)  (cytosol)

129. (R)-2-Hydroxyacid:NADP+ oxidoreductase (rxn03964), EC 1.1.1.272
   NADP + (S)-3-Sulfolactate ⇌ NADPH + H+ + 3-Sulfopyruvate  (cytosol)

130. L-iditol:NAD+ 2-oxidoreductase (rxn04943), EC 1.1.1.14
   NADH + H+ + L-Sorbose → NAD + L-Iditol  (cytosol)

131. 5'-ribonucleotide phosphohydrolase (rxn05050), EC 3.1.3.5
   H2O + 5'-Ribonucleotide → Phosphate + H+ + Ribonucleoside  (cytosol)

132. FACOAL140(ISO) (rxn05247), EC 6.2.1.3
   ATP + CoA + H+ + fa1 → PPi + AMP + fa1coa  (cytosol)

133. G3POA_BS (rxn05269), EC 2.3.1.15
   Glycerol-3-phosphate + 0.1 Palmitoyl-CoA + 0.03 strcoa + 0.03 Myristoyl-CoA + 0.07 fa11coa + 0.17 fa12coa + 0.01 fa1coa + 0.2 fa3coa + 0.34 fa4coa + 0.05 fa6coa ⇌ CoA + 0.01 1ag3p_BS  (cytosol)

134. glycerol-3-phosphate O-acyltransferase (rxn10410), EC 2.3.1.15
   Glycerol-3-phosphate + 0.1 Palmitoyl-CoA + 0.03 strcoa + 0.03 Myristoyl-CoA + 0.07 Iso-C17:0 CoA + 0.17 Anteiso-C17:0 CoA + 0.01 Iso-C14:0 CoA + 0.2 Iso-C15:0 CoA + 0.34 Anteiso-C15:0 CoA + 0.05 Iso-C16:0 CoA ⇌ CoA + 0.01 1ag3p_BS  (cytosol)

135. isotetradecanoyl-glycerol-3-phosphate O-acyltransferase (rxn10207), EC 2.3.1.15
   Glycerol-3-phosphate + fa1coa → CoA + 1-isotetradecanoyl-sn-glycerol 3-phosphate  (cytosol)

136. isotetradecanoyl-1-acylglycerol-3-phosphate O-acyltransferase (rxn10216), EC 2.3.1.51
   fa1coa + 1-isotetradecanoyl-sn-glycerol 3-phosphate → CoA + 1,2-diisotetradecanoyl-sn-glycerol 3-phosphate  (cytosol)

137. isotetradecanoyl-phosphatidic acid phosphatase (rxn10240), EC 3.1.3.4
   H2O + 1,2-diisotetradecanoyl-sn-glycerol 3-phosphate → Phosphate + H+ + 1,2-Diisotetradecanoyl-sn-glycerol  (cytosol)

138. isotetradecanoyl-Diacylglycerol kinase (rxn10255), EC 2.7.1.107
   ATP + 1,2-Diisotetradecanoyl-sn-glycerol → ADP + 1,2-diisotetradecanoyl-sn-glycerol 3-phosphate  (cytosol)

139. FACOAL150(anteiso) (rxn05248), EC 6.2.1.3
   ATP + CoA + H+ + fa4 → PPi + AMP + fa4coa  (cytosol)

140. anteisopentadecanoyl-glycerol-3-phosphate O-acyltransferase (rxn10209), EC 2.3.1.15
   Glycerol-3-phosphate + fa4coa → CoA + 1-anteisopentadecanoyl-sn-glycerol 3-phosphate  (cytosol)

141. anteisopentadecanoyl-1-acylglycerol-3-phosphate O-acyltransferase (rxn10218), EC 2.3.1.51
   fa4coa + 1-anteisopentadecanoyl-sn-glycerol 3-phosphate → CoA + 1,2-dianteisopentadecanoyl-sn-glycerol 3-phosphate  (cytosol)

142. anteisopentadecanoyl-phosphatidic acid phosphatase (rxn10242), EC 3.1.3.4
   H2O + 1,2-dianteisopentadecanoyl-sn-glycerol 3-phosphate → Phosphate + H+ + 1,2-Dianteisopentadecanoyl-sn-glycerol  (cytosol)

143. anteisopentadecanoyl-Diacylglycerol kinase (rxn10257), EC 2.7.1.107
   ATP + 1,2-Dianteisopentadecanoyl-sn-glycerol → ADP + 1,2-dianteisopentadecanoyl-sn-glycerol 3-phosphate  (cytosol)

144. FACOAL150(ISO) (rxn05249), EC 6.2.1.3
   ATP + CoA + H+ + fa3 → PPi + AMP + fa3coa  (cytosol)

145. isopentadecanoyl-glycerol-3-phosphate O-acyltransferase (rxn10208), EC 2.3.1.15
   Glycerol-3-phosphate + fa3coa → CoA + 1-isopentadecanoyl-sn-glycerol 3-phosphate  (cytosol)

146. isopentadecanoyl-1-acylglycerol-3-phosphate O-acyltransferase (rxn10217), EC 2.3.1.51
   fa3coa + 1-isopentadecanoyl-sn-glycerol 3-phosphate → CoA + 1,2-diisopentadecanoyl-sn-glycerol 3-phosphate  (cytosol)

147. isopentadecanoyl-phosphatidic acid phosphatase (rxn10241), EC 3.1.3.4
   H2O + 1,2-diisopentadecanoyl-sn-glycerol 3-phosphate → Phosphate + H+ + 1,2-Diisopentadecanoyl-sn-glycerol  (cytosol)

148. isopentadecanoyl-Diacylglycerol kinase (rxn10256), EC 2.7.1.107
   ATP + 1,2-Diisopentadecanoyl-sn-glycerol → ADP + 1,2-diisopentadecanoyl-sn-glycerol 3-phosphate  (cytosol)

149. FACOAL160(ISO) (rxn05250), EC 6.2.1.3
   ATP + CoA + H+ + fa6 → PPi + AMP + fa6coa  (cytosol)

150. isohexadecanoyl-glycerol-3-phosphate O-acyltransferase (rxn10210), EC 2.3.1.15
   Glycerol-3-phosphate + fa6coa → CoA + 1-isohexadecanoyl-sn-glycerol 3-phosphate  (cytosol)

151. isohexadecanoyl-1-acylglycerol-3-phosphate O-acyltransferase (rxn10219), EC 2.3.1.51
   fa6coa + 1-isohexadecanoyl-sn-glycerol 3-phosphate → CoA + 1,2-diisohexadecanoyl-sn-glycerol 3-phosphate  (cytosol)

152. isohexadecanoyl-phosphatidic acid phosphatase (rxn10243), EC 3.1.3.4
   H2O + 1,2-diisohexadecanoyl-sn-glycerol 3-phosphate → Phosphate + H+ + 1,2-Diisohexadecanoyl-sn-glycerol  (cytosol)

153. isohexadecanoyl-Diacylglycerol kinase (rxn10258), EC 2.7.1.107
   ATP + 1,2-Diisohexadecanoyl-sn-glycerol → ADP + 1,2-diisohexadecanoyl-sn-glycerol 3-phosphate  (cytosol)

154. FACOAL170(anteiso) (rxn05251), EC 6.2.1.3
   ATP + CoA + H+ + fa12 → PPi + AMP + fa12coa  (cytosol)

155. anteisoheptadecanoyl-glycerol-3-phosphate O-acyltransferase (rxn10206), EC 2.3.1.15
   Glycerol-3-phosphate + fa12coa → CoA + 1-anteisoheptadecanoyl-sn-glycerol 3-phosphate  (cytosol)

156. anteisoheptadecanoyl-1-acylglycerol-3-phosphate O-acyltransferase (rxn10215), EC 2.3.1.51
   fa12coa + 1-anteisoheptadecanoyl-sn-glycerol 3-phosphate → CoA + 1,2-dianteisoheptadecanoyl-sn-glycerol 3-phosphate  (cytosol)

157. anteisoheptadecanoyl-phosphatidic acid phosphatase (rxn10239), EC 3.1.3.4
   H2O + 1,2-dianteisoheptadecanoyl-sn-glycerol 3-phosphate → Phosphate + H+ + 1,2-Dianteisoheptadecanoyl-sn-glycerol  (cytosol)

158. anteisoheptadecanoyl-Diacylglycerol kinase (rxn10254), EC 2.7.1.107
   ATP + 1,2-Dianteisoheptadecanoyl-sn-glycerol → ADP + 1,2-dianteisoheptadecanoyl-sn-glycerol 3-phosphate  (cytosol)

159. FACOAL170(ISO) (rxn05252), EC 6.2.1.3
   ATP + CoA + H+ + fa11 → PPi + AMP + fa11coa  (cytosol)

160. isoheptadecanoyl-glycerol-3-phosphate O-acyltransferase (rxn10205), EC 2.3.1.15
   Glycerol-3-phosphate + fa11coa → CoA + 1-isoheptadecanoyl-sn-glycerol 3-phosphate  (cytosol)

161. isoheptadecanoyl-1-acylglycerol-3-phosphate O-acyltransferase (rxn10214), EC 2.3.1.51
   fa11coa + 1-isoheptadecanoyl-sn-glycerol 3-phosphate → CoA + 1,2-diisoheptadecanoyl-sn-glycerol 3-phosphate  (cytosol)

162. isoheptadecanoyl-phosphatidic acid phosphatase (rxn10238), EC 3.1.3.4
   H2O + 1,2-diisoheptadecanoyl-sn-glycerol 3-phosphate → Phosphate + H+ + 1,2-Diisoheptadecanoyl-sn-glycerol  (cytosol)

163. isoheptadecanoyl-Diacylglycerol kinase (rxn10253), EC 2.7.1.107
   ATP + 1,2-Diisoheptadecanoyl-sn-glycerol → ADP + 1,2-diisoheptadecanoyl-sn-glycerol 3-phosphate  (cytosol)

164. tetradecanoyl-ACP:[acyl-carrier-protein] transferase (rxn05457), EC 2.3.1.1
   CoA + Myristoyl-ACP ⇌ Myristoyl-CoA + ACP  (cytosol)

165. myristoyl-glycerol-3-phosphate O-acyltransferase (rxn10203), EC 2.3.1.15
   Glycerol-3-phosphate + Myristoyl-CoA → CoA + 1-tetradecanoyl-sn-glycerol 3-phosphate  (cytosol)

166. 1-tetradecanoyl-sn-glycerol 3-phosphate O-acyltransferase (n-C14:0) (rxn08084), EC 2.3.1.51
   Myristoyl-ACP + 1-tetradecanoyl-sn-glycerol 3-phosphate → ACP + 1,2-ditetradecanoyl-sn-glycerol 3-phosphate  (cytosol)

167. 1-tetradec-7-enoyl-sn-glycerol 3-phosphate O-acyltransferase (n-C14:1) (rxn08085), EC 2.3.1.51
   Tetradecenoyl-ACP + 1-tetradec-7-enoyl-sn-glycerol 3-phosphate ⇌ ACP + 1,2-ditetradec-7-enoyl-sn-glycerol 3-phosphate  (cytosol)

168. 1-octadec-7-enoyl-sn-glycerol 3-phosphate O-acyltransferase (n-C18:1) (rxn08089), EC 2.3.1.51
   Octadecenoyl-ACP + 1-octadec-11-enoyl-sn-glycerol 3-phosphate ⇌ ACP + 1,2-dioctadec-11-enoyl-sn-glycerol 3-phosphate  (cytosol)

169. glycerol-3-phosphate acyltransferase (C14:1) (rxn08548), EC 2.3.1.15
   Glycerol-3-phosphate + Tetradecenoyl-ACP ⇌ ACP + 1-tetradec-7-enoyl-sn-glycerol 3-phosphate  (cytosol)

170. glycerol-3-phosphate acyltransferase (C18:1) (rxn08552), EC 2.3.1.15
   Glycerol-3-phosphate + Octadecenoyl-ACP ⇌ ACP + 1-octadec-11-enoyl-sn-glycerol 3-phosphate  (cytosol)

171. Lysophospholipase L1 (2-acylglycerophosphotidate, n-C18:1) (periplasm) (rxn08802), EC 3.1.1.5
   H2O + 1-octadec-11-enoyl-sn-glycerol 3-phosphate → H+ + Glycerol-3-phosphate + octadecenoate  (cytosol)

172. glycerol-3-phosphate acyltransferase (C12:0) (rxn08546), EC 2.3.1.15
   Glycerol-3-phosphate + Dodecanoyl-ACP → ACP + 1-dodecanoyl-sn-glycerol 3-phosphate  (cytosol)

173. 1-tetradecanoyl-sn-glycerol 3-phosphate O-acyltransferase (n-C12:0) (rxn08083), EC 2.3.1.51
   Dodecanoyl-ACP + 1-dodecanoyl-sn-glycerol 3-phosphate → ACP + 1,2-didodecanoyl-sn-glycerol 3-phosphate  (cytosol)

174. Phosphatidate phosphatase (n-C12:0) (rxn09062), EC 3.1.3.4
   H2O + 1,2-didodecanoyl-sn-glycerol 3-phosphate → Phosphate + H+ + 1,2-Diacyl-sn-glycerol didodecanoyl  (cytosol)

175. diacylglycerol kinase (n-C12:0) (rxn08294), EC 2.7.1.107
   ATP + 1,2-Diacyl-sn-glycerol didodecanoyl → ADP + 1,2-didodecanoyl-sn-glycerol 3-phosphate  (cytosol)

176. Lysophospholipase L1 (2-acylglycerophosphotidate, n-C12:0) (periplasm) (rxn08796), EC 3.1.1.5
   H2O + 1-dodecanoyl-sn-glycerol 3-phosphate → H+ + Glycerol-3-phosphate + ddca  (cytosol)

177. glycerol-3-phosphate acyltransferase (C14:0) (rxn08547), EC 2.3.1.15
   Glycerol-3-phosphate + Myristoyl-ACP → ACP + 1-tetradecanoyl-sn-glycerol 3-phosphate  (cytosol)

178. Lysophospholipase L1 (2-acylglycerophosphotidate, n-C14:0) (periplasm) (rxn08797), EC 3.1.1.5
   H2O + 1-tetradecanoyl-sn-glycerol 3-phosphate → H+ + Glycerol-3-phosphate + Myristic acid  (cytosol)

179. glycerol-3-phosphate acyltransferase (C16:0) (rxn08549), EC 2.3.1.15
   Glycerol-3-phosphate + Palmitoyl-ACP → ACP + 1-hexadecanoyl-sn-glycerol 3-phosphate  (cytosol)

180. 1-hexadecanoyl-sn-glycerol 3-phosphate O-acyltransferase (n-C16:0) (rxn08086), EC 2.3.1.51
   Palmitoyl-ACP + 1-hexadecanoyl-sn-glycerol 3-phosphate → ACP + 1,2-dihexadecanoyl-sn-glycerol 3-phosphate  (cytosol)

181. Phosphatidate phosphatase (n-C16:0) (rxn09065), EC 3.1.3.4
   H2O + 1,2-dihexadecanoyl-sn-glycerol 3-phosphate → Phosphate + H+ + 1,2-Diacyl-sn-glycerol dihexadecanoyl  (cytosol)

182. diacylglycerol kinase (n-C16:0) (rxn08297), EC 2.7.1.107
   ATP + 1,2-Diacyl-sn-glycerol dihexadecanoyl → ADP + 1,2-dihexadecanoyl-sn-glycerol 3-phosphate  (cytosol)

183. Lysophospholipase L1 (2-acylglycerophosphotidate, n-C16:0) (periplasm) (rxn08799), EC 3.1.1.5
   H2O + 1-hexadecanoyl-sn-glycerol 3-phosphate → H+ + Glycerol-3-phosphate + Palmitate  (cytosol)

184. glycerol-3-phosphate acyltransferase (C16:1) (rxn08550), EC 2.3.1.15
   Glycerol-3-phosphate + Hexadecenoyl-ACP → ACP + 1-hexadec-9-enoyl-sn-glycerol 3-phosphate  (cytosol)

185. 1-hexadec-7-enoyl-sn-glycerol 3-phosphate O-acyltransferase (n-C16:1) (rxn08087), EC 2.3.1.51
   Hexadecenoyl-ACP + 1-hexadec-9-enoyl-sn-glycerol 3-phosphate → ACP + 1,2-dihexadec-9-enoyl-sn-glycerol 3-phosphate  (cytosol)

186. Phosphatidate phosphatase (n-C16:1) (rxn09066), EC 3.1.3.4
   H2O + 1,2-dihexadec-9-enoyl-sn-glycerol 3-phosphate → Phosphate + H+ + 1,2-Diacyl-sn-glycerol dihexadec-9-enoyl  (cytosol)

187. diacylglycerol kinase (n-C16:1) (rxn08298), EC 2.7.1.107
   ATP + 1,2-Diacyl-sn-glycerol dihexadec-9-enoyl → ADP + 1,2-dihexadec-9-enoyl-sn-glycerol 3-phosphate  (cytosol)

188. Lysophospholipase L1 (2-acylglycerophosphotidate, n-C16:1) (periplasm) (rxn08800), EC 3.1.1.5
   H2O + 1-hexadec-9-enoyl-sn-glycerol 3-phosphate → H+ + Glycerol-3-phosphate + hexadecenoate  (cytosol)

189. glycerol-3-phosphate acyltransferase (C18:0) (rxn08551), EC 2.3.1.15
   Glycerol-3-phosphate + Octadecanoyl-ACP → ACP + 1-octadecanoyl-sn-glycerol 3-phosphate  (cytosol)

190. 1-octadecanoyl-sn-glycerol 3-phosphate O-acyltransferase (n-C18:0) (rxn08088), EC 2.3.1.51
   Octadecanoyl-ACP + 1-octadecanoyl-sn-glycerol 3-phosphate → ACP + 1,2-dioctadecanoyl-sn-glycerol 3-phosphate  (cytosol)

191. Phosphatidate phosphatase (n-C18:0) (rxn09067), EC 3.1.3.4
   H2O + 1,2-dioctadecanoyl-sn-glycerol 3-phosphate → Phosphate + H+ + 1,2-Diacyl-sn-glycerol dioctadecanoyl  (cytosol)

192. diacylglycerol kinase (n-C18:0) (rxn08299), EC 2.7.1.107
   ATP + 1,2-Diacyl-sn-glycerol dioctadecanoyl → ADP + 1,2-dioctadecanoyl-sn-glycerol 3-phosphate  (cytosol)

193. Lysophospholipase L1 (2-acylglycerophosphotidate, n-C18:0) (periplasm) (rxn08801), EC 3.1.1.5
   H2O + 1-octadecanoyl-sn-glycerol 3-phosphate → H+ + Glycerol-3-phosphate + ocdca  (cytosol)

194. palmitoyl-glycerol-3-phosphate O-acyltransferase (rxn10202), EC 2.3.1.15
   Glycerol-3-phosphate + Palmitoyl-CoA → CoA + 1-hexadecanoyl-sn-glycerol 3-phosphate  (cytosol)

195. palmitoyl-1-acylglycerol-3-phosphate O-acyltransferase (rxn10211), EC 2.3.1.51
   Palmitoyl-CoA + 1-hexadecanoyl-sn-glycerol 3-phosphate → CoA + 1,2-dihexadecanoyl-sn-glycerol 3-phosphate  (cytosol)